A KEGG organism pathway
Organism: Segatella copri (Prokaryotes > Bacteria > Bacteroidota > Segatella)
Genes are placed on KEGG's reference pathway by orthology. The organism may not use every step.
Only part of this genome's gene assignments is listed here.

[Interactions and regulation (reference wiring, genes placed by orthology)]
LK433_13270 [acrA] binds LK433_13265 [acrB].
The complex of LK433_13270 [acrA] + LK433_13265 [acrB] binds LK433_13810 [tolC].
lpxA activates KDO2-lipid A.

[Genes]
lpxA (LK433_06380): UDP-N-acetylglucosamine acyltransferase [K00677; EC 2.3.1.129]
LK433_13095: N-acetylmuramoyl-L-alanine amidase [K01448; EC 3.5.1.28]
LK433_13270: efflux RND transporter periplasmic adaptor subunit [K03585]
LK433_13810: TolC family protein [K12340]
LK433_13265: efflux RND transporter permease subunit [K18138]

This pathway is Cationic antimicrobial peptide (CAMP) resistance - Segatella copri.
KEGG pathway pcoi01503
Class: Human Diseases > Drug resistance: antimicrobial

Cationic antimicrobial peptides (CAMPs) play an important role in host defense against microbial infection and are key components of the innate immune response. These are found among all classes of life ranging from prokaryotes to humans. In addition to the natural peptides, thousands of synthetic variants have been produced. CAMPs weaken the integrity of the bacterial inner and outer membranes and subsequently kill bacterial cells. On the other hand, bacteria have developed a number of mechanisms against CAMPs. These resistance mechanisms include decreased affinity to CAMPs by substitution of anionic cell surface constituents with cationic molecules; biosynthesis and crosslinking of cell envelope components; external trapping mechanisms that bind or neutralize the CAMPs by direct secretion of proteins, or the release of CAMPs binding molecules from the host cell surface; membrane efflux pumps; and production of peptidases.
